Valine, leucine and isoleucine biosynthesis - Vibrio fluvialis
KEGG pathway vfl00290
Organism: Vibrio fluvialis (Prokaryotes > Bacteria > other Gammaproteobacteria > Vibrio)
Projected from a reference pathway through KEGG orthologs, so not all of it need apply to this organism.
Only part of this genome's gene assignments is listed here.
Class: Metabolism > Amino acid metabolism

## Valine/isoleucine biosynthesis, pyruvate => valine / 2-oxobutanoate => isoleucine (module M00019, complete in this genome)
Step 1: Pyruvate => (S)-2-Acetolactate. (S)-2-Acetolactate + CO2 <=> 2 Pyruvate (R00226, EC 2.2.1.6). Catalysed by acetolactate synthase I/II/III large subunit: AL536_07880, AL536_20170; acetolactate synthase I/III small subunit: AL536_07885; acetolactate synthase II small subunit: AL536_20175.
Step 2: (S)-2-Acetolactate <=> 3-Hydroxy-3-methyl-2-oxobutanoic acid (R05071, EC 1.1.1.86). Catalysed by ketol-acid reductoisomerase: AL536_20000.
Step 3: 3-Hydroxy-3-methyl-2-oxobutanoic acid <=> (R)-2,3-Dihydroxy-3-methylbutanoate. (R)-2,3-Dihydroxy-3-methylbutanoate + NADP+ <=> 3-Hydroxy-3-methyl-2-oxobutanoic acid + NADPH + H+ (R04440, EC 1.1.1.86). Catalysed by ketol-acid reductoisomerase: AL536_20000.
* Alternative to steps 2-3: (S)-2-Acetolactate => (R)-2,3-Dihydroxy-3-methylbutanoate. (R)-2,3-Dihydroxy-3-methylbutanoate + NADP+ <=> (S)-2-Acetolactate + NADPH + H+ (R04439, EC 1.1.1.86). Catalysed by ketol-acid reductoisomerase: AL536_20000.
Step 4: (R)-2,3-Dihydroxy-3-methylbutanoate => 3-Methyl-2-oxobutanoic acid. (R)-2,3-Dihydroxy-3-methylbutanoate <=> 3-Methyl-2-oxobutanoic acid + H2O (R04441, EC 4.2.1.9). Catalysed by dihydroxy-acid dehydratase: AL536_20185.
Step 5: 3-Methyl-2-oxobutanoic acid => L-Valine. L-Valine + 2-Oxoglutarate <=> 3-Methyl-2-oxobutanoic acid + L-Glutamate (R01214, EC 2.6.1.42). Catalysed by branched-chain amino acid aminotransferase: AL536_20180.
Step 6: New starting compound: 2-Oxobutanoate => (S)-2-Aceto-2-hydroxybutanoate. Pyruvate + 2-Oxobutanoate <=> (S)-2-Aceto-2-hydroxybutanoate + CO2 (R08648, EC 2.2.1.6). Catalysed by acetolactate synthase I/II/III large subunit: AL536_07880, AL536_20170; acetolactate synthase I/III small subunit: AL536_07885; acetolactate synthase II small subunit: AL536_20175.
Step 7: (S)-2-Aceto-2-hydroxybutanoate <=> (R)-3-Hydroxy-3-methyl-2-oxopentanoate (R05069, EC 1.1.1.86). Catalysed by ketol-acid reductoisomerase: AL536_20000.
Step 8: (R)-3-Hydroxy-3-methyl-2-oxopentanoate <=> (R)-2,3-Dihydroxy-3-methylpentanoate. (R)-2,3-Dihydroxy-3-methylpentanoate + NADP+ <=> (R)-3-Hydroxy-3-methyl-2-oxopentanoate + NADPH + H+ (R05068, EC 1.1.1.86). Catalysed by ketol-acid reductoisomerase: AL536_20000.
Step 9: (R)-2,3-Dihydroxy-3-methylpentanoate => (S)-3-Methyl-2-oxopentanoic acid. (R)-2,3-Dihydroxy-3-methylpentanoate <=> (S)-3-Methyl-2-oxopentanoic acid + H2O (R05070, EC 4.2.1.9). Catalysed by dihydroxy-acid dehydratase: AL536_20185.
Step 10: (S)-3-Methyl-2-oxopentanoic acid => L-Isoleucine. L-Isoleucine + 2-Oxoglutarate <=> (S)-3-Methyl-2-oxopentanoic acid + L-Glutamate (R02199, EC 2.6.1.42). Catalysed by branched-chain amino acid aminotransferase: AL536_20180.

## Leucine biosynthesis, 2-oxoisovalerate => 2-oxoisocaproate (module M00432, complete in this genome)
Step 1: 3-Methyl-2-oxobutanoic acid + Acetyl-CoA => alpha-Isopropylmalate. alpha-Isopropylmalate + CoA <=> Acetyl-CoA + 3-Methyl-2-oxobutanoic acid + H2O (R01213, EC 2.3.3.13). Catalysed by 2-isopropylmalate synthase: leuA (AL536_00935), AL536_07850.
Step 2: alpha-Isopropylmalate <=> (2R,3S)-3-Isopropylmalate. alpha-Isopropylmalate <=> 2-Isopropylmaleate + H2O (R03968, EC 4.2.1.33). Catalysed by 3-isopropylmalate/(R)-2-methylmalate dehydratase large subunit: leuC (AL536_07840); 3-isopropylmalate/(R)-2-methylmalate dehydratase small subunit: leuD (AL536_07835). Then: (2R,3S)-3-Isopropylmalate <=> 2-Isopropylmaleate + H2O (R04001, EC 4.2.1.33). Catalysed by 3-isopropylmalate/(R)-2-methylmalate dehydratase large subunit: leuC; 3-isopropylmalate/(R)-2-methylmalate dehydratase small subunit: leuD.
Step 3: (2R,3S)-3-Isopropylmalate => 4-Methyl-2-oxopentanoate. (2R,3S)-3-Isopropylmalate + NAD+ <=> (2S)-2-Isopropyl-3-oxosuccinate + NADH + H+ (R04426, EC 1.1.1.85). Catalysed by 3-isopropylmalate dehydrogenase: leuB (AL536_07845). Then: 4-Methyl-2-oxopentanoate + CO2 <=> (2S)-2-Isopropyl-3-oxosuccinate (R01652). Non-enzymatic.

## Isoleucine biosynthesis, pyruvate => 2-oxobutanoate (module M00535, partly present)
Step 1: Pyruvate => (R)-2-Methylmalate. Reaction R07399.
Step 2: (R)-2-Methylmalate => 2-Methylmaleate. (R)-2-Methylmalate <=> 2-Methylmaleate + H2O (R03896, EC 4.2.1.35). Catalysed by 3-isopropylmalate/(R)-2-methylmalate dehydratase large subunit: leuC; 3-isopropylmalate/(R)-2-methylmalate dehydratase small subunit: leuD.
Step 3: 2-Methylmaleate => D-erythro-3-Methylmalate. 2-Methylmaleate + H2O <=> D-erythro-3-Methylmalate (R03898, EC 4.2.1.35). Catalysed by 3-isopropylmalate/(R)-2-methylmalate dehydratase large subunit: leuC; 3-isopropylmalate/(R)-2-methylmalate dehydratase small subunit: leuD.
Step 4: D-erythro-3-Methylmalate => 2-Oxobutanoate. 2-Oxobutanoate + CO2 + NADH + H+ <=> D-erythro-3-Methylmalate + NAD+ (R00994, EC 1.1.1.85). Catalysed by 3-isopropylmalate dehydrogenase: leuB.

## Further reactions
* L-Threonine => 2-Oxobutanoate. L-Threonine <=> 2-Oxobutanoate + Ammonia (R00996, EC 4.3.1.19). Catalysed by threonine dehydratase: ilvA (AL536_20190).
* 3-Methyl-2-oxobutanoic acid <=> L-Valine. L-Valine + Pyruvate <=> 3-Methyl-2-oxobutanoic acid + L-Alanine (R01215, EC 2.6.1.66). Catalysed by valine--pyruvate aminotransferase: AL536_20235; alanine-synthesizing transaminase: AL536_10650.
* L-Leucine <=> 4-Methyl-2-oxopentanoate. L-Leucine + 2-Oxoglutarate <=> 4-Methyl-2-oxopentanoate + L-Glutamate (R01090, EC 2.6.1.42). Catalysed by branched-chain amino acid aminotransferase: AL536_20180.

## Modules complete in this genome
* Valine/isoleucine biosynthesis, pyruvate => valine / 2-oxobutanoate => isoleucine (M00019)
* Isoleucine biosynthesis, threonine => 2-oxobutanoate => isoleucine (M00570)
* Leucine biosynthesis, 2-oxoisovalerate => 2-oxoisocaproate (M00432)
